Carbohydrate-active enzymes of one genome, by CAZy family (locus or protein name [GenBank protein]).
Glycoside Hydrolases (GH) in 21 proteins; GlycosylTransferases (GT) in 34 proteins; Carbohydrate Esterases (CE) in 1 proteins; Carbohydrate-Binding Modules (CBM) in 4 proteins

GH2
  FAM19025_001955 [WFF34769.1]
  FAM19025_000266 [WFF33362.1]
GH3
  FAM19025_000306 [WFF33392.1]
  FAM19025_002004 [WFF34812.1]
GH13
  FAM19025_001122 [WFF34080.1]
  FAM19025_000049 [WFF35108.1]
  FAM19025_000060 (fragment) [WFF35109.1]
  FAM19025_001121 (TreS) [WFF35219.1]
GH36
  FAM19025_002202 [WFF34976.1]
GH73
  FAM19025_002288 [WFF35053.1]
GH77
  FAM19025_002132 (MalQ) [WFF34920.1]
  FAM19025_000768 (MalQ) [WFF33781.1]
GH95
  FAM19025_001760 [WFF34612.1]
GH184
  FAM19025_001643 [WFF34512.1]
GHnc
  FAM19025_000328 [WFF33411.1]
  FAM19025_002320 [WFF35080.1]
  FAM19025_001294 [WFF34229.1]
  FAM19025_000638 [WFF33674.1]
GHnc+CBM50
  FAM19025_000160 [WFF33274.1]
GT2
  FAM19025_002297 [WFF35062.1]
  FAM19025_002278 [WFF35046.1]
  FAM19025_000810 (fragment) [WFF35188.1]
  FAM19025_002280 [WFF35048.1]
  FAM19025_001150 [WFF35224.1]
  FAM19025_001066 (fragment) [WFF34036.1]
  FAM19025_000821 [WFF33826.1]
  FAM19025_002286 [WFF35051.1]
  FAM19025_002279 [WFF35047.1]
  FAM19025_002295 [WFF35060.1]
  FAM19025_001065 (fragment) [WFF34035.1]
  FAM19025_000757 [WFF33771.1]
  FAM19025_001937 [WFF34754.1]
  FAM19025_002292 [WFF35057.1]
GT2+GT2
  FAM19025_002294 [WFF35059.1]
  FAM19025_002293 [WFF35058.1]
GT4
  FAM19025_002221 [WFF34994.1]
  FAM19025_000637 [WFF33673.1]
  FAM19025_000659 [WFF33691.1]
  FAM19025_001636 (GlgA) [WFF34507.1]
  FAM19025_000002 [WFF33139.1]
  FAM19025_000823 [WFF33828.1]
  FAM19025_000824 [WFF33829.1]
  FAM19025_001278 [WFF34218.1]
GT20
  FAM19025_001256 [WFF35230.1]
GT28
  FAM19025_001569 (MurG) [WFF35271.1]
GT35
  FAM19025_001123 [WFF34081.1]
GT39
  FAM19025_001761 [WFF35295.1]
GT51
  FAM19025_001940 [WFF34756.1]
  FAM19025_000057 [WFF33188.1]
GT119
  FAM19025_001960 [WFF34773.1]
  FAM19025_001570 [WFF34455.1]
GTnc
  FAM19025_001950 [WFF34764.1]
  FAM19025_000059 [WFF33190.1]
CE14
  FAM19025_001712 (McA) [WFF34569.1]
CBM48+GH13
  FAM19025_001119 (GlgB) [WFF35218.1]
  FAM19025_001126 (GlgX) [WFF34082.1]
CBM50
  FAM19025_002191 [WFF34966.1]

Together, these records describe Propionibacterium freudenreichii FAM19025.